AGORA2 Sellimonas intestinalis BR72: Lysine metabolism
Organism: Sellimonas intestinalis BR72
6 reactions and 6 genes.

1. N-acetyl-L,L-diaminopimelate deacetylase, EC 3.5.1.47
   H2O + N6-Acetyl-LL-2,6-diaminoheptanedioate <-> LL-2,6-Diaminoheptanedioate + Acetate  (cytosol)
   Genes: AOA56_RS05290 or AOA56_RS03100

2. L,L-diaminopimelate aminotransferase, EC 2.6.1.83
   LL-2,6-Diaminoheptanedioate + 2-Oxoglutarate <-> L-glutamate + H2O + H+ + 2,3,4,5-Tetrahydrodipicolinate  (cytosol)
   Genes: AOA56_RS10880

3. diaminopimelate epimerase, EC 5.1.1.7
   LL-2,6-Diaminoheptanedioate <-> meso-2,6-Diaminoheptanedioate  (cytosol)
   Genes: AOA56_RS10885

4. diaminopimelate decarboxylase, EC 4.1.1.20
   meso-2,6-Diaminoheptanedioate + H+ -> CO2 + L-lysine  (cytosol)
   Genes: AOA56_RS04920

5. lysine decarboxylase, EC 4.1.1.18
   H+ + L-lysine -> 1,5-Diaminopentane + CO2  (cytosol)
   Genes: AOA56_RS06270

6. L-2-Amino-6-oxopimelate conversion to 2,3,4,5-Tetrahydrodipicolinate (spontaneous)
   L-2-Amino-6-oxopimelate -> H2O + H+ + 2,3,4,5-Tetrahydrodipicolinate  (cytosol)

Genes: AOA56_RS10880, AOA56_RS05290, AOA56_RS03100, AOA56_RS04920, AOA56_RS10885, AOA56_RS06270